Organism: Hyaloscypha hepaticicola. Proteins placed by automatic annotation (unreviewed entries).

Other members. Genes: NA56DRAFT_649864 (A0A2J6PP47)

Pathway: chlorophyll degradation (porphyrin-containing compound metabolism) in Hyaloscypha hepaticicola.
